Protein translocation > mitochondrion > inner mitochondrion membrane TIM translocation system > component Tim23
Magnolia biondii, MapMan bin assignment (PLAZA 5.0)

Identifier: 23.2.3.5
Parent bin: Protein translocation > mitochondrion > inner mitochondrion membrane TIM translocation system

Genes assigned to this bin (2):
- MBI05_g12524_MAGBIO
- MBI16_g41812_MAGBIO
